EMBL GEMs Actinospica robiniae DSM 44927: Glutamate metabolism
Organism: Actinospica robiniae DSM 44927
5 reactions and 7 genes.
The model file names no subsystems; reactions are grouped by the subsystem or pathway that their identifiers have in BiGG, VMH, KEGG or MetaCyc, so a group may be only a fragment of its pathway.

- ATP + L-Glutamate + Ammonium → ADP + L-Glutamine + H+ + Phosphate in the cytosol. Glutamine synthetase (EC 6.3.1.2), encoded by WP_034265311.1.
- L-Glutamine + H2O → L-Glutamate + Ammonium in the cytosol. Glutaminase (EC 6.3.5.5), encoded by WP_084317245.1.
- L-Glutamate + H+ → 4-Aminobutanoate + CO2 in the cytosol. Glutamate Decarboxylase (EC 4.1.1.15), encoded by WP_034262859.1 or WP_084316127.1.
- L-Glutamate + H2O + NAD+ → 2-Oxoglutarate + H+ + NADH + Ammonium in the cytosol. Glutamate dehydrogenase  NAD (EC 1.4.1.4), encoded by WP_034266341.1.
- 2-Oxoglutarate + L-Glutamine + H+ + NADPH → 2 L-Glutamate + NADP+ in the cytosol. Glutamate synthase (NADPH) (EC 1.4.1.13), encoded by WP_034269325.1 and WP_034269328.1.

Genes: WP_034265311.1, WP_034262859.1, WP_084316127.1, WP_034266341.1, WP_084317245.1, WP_034269325.1, WP_034269328.1